Pathway: Photosynthesis - antenna proteins - Eucalyptus grandis (rose gum)
KEGG pathway egr00196
Organism: Eucalyptus grandis (rose gum) (Eukaryotes > Plants > Eudicots > Myrtle family)
The steps and any description are KEGG's general ones. This genome's genes are matched to them by orthology.
Class: Metabolism > Energy metabolism

The chlorophyll-binding subunits of photosystems I and II are internal antenna light-harvesting proteins of oxygenic photosynthesis. The antenna proteins that exist in phycobilisomes in cyanobacteria and light-harvesting chlorophyll protein complexes in green plants act as peripheral antenna systems, enabling more efficient absorption of light energy.

Genes:
  104421798: chlorophyll a-b binding protein 6, chloroplastic [K08907]
  104438020: photosystem I chlorophyll a/b-binding protein 6, chloroplastic [K08908]
  104433673: chlorophyll a-b binding protein 7, chloroplastic [K08908]
  104425181: chlorophyll a-b binding protein 8, chloroplastic [K08909]
  104419910: chlorophyll a-b binding protein 4, chloroplastic [K08910]
  104447896: photosystem I chlorophyll a/b-binding protein 5, chloroplastic [K08911]
  104444821: chlorophyll a-b binding protein of LHCII type 1 [K08912]
  104440809: chlorophyll a-b binding protein 21, chloroplastic [K08912]
  104440811: chlorophyll a-b binding protein of LHCII type 1 [K08912]
  104440810: chlorophyll a-b binding protein of LHCII type 1 [K08912]
  104434692: chlorophyll a-b binding protein 36, chloroplastic [K08913]
  104448395: LOW QUALITY PROTEIN: chlorophyll a-b binding protein 13, chloroplastic [K08914]
  104454394: chlorophyll a-b binding protein CP29.3, chloroplastic [K08915]
  104426378: chlorophyll a-b binding protein CP29.1, chloroplastic [K08915]
  104450748: chlorophyll a-b binding protein CP26, chloroplastic [K08916]
  104452817: chlorophyll a-b binding protein CP24 10A, chloroplastic [K08917]
  104419918: LOW QUALITY PROTEIN: chlorophyll a-b binding protein CP24 10A, chloroplastic [K08917]
  104448970: chlorophyll a-b binding protein 7, chloroplastic isoform X1 [K14172]
